Pathway: Fatty acid biosynthesis - Pectobacterium parvum
KEGG pathway ppav00061
Organism: Pectobacterium parvum (Prokaryotes > Bacteria > Enterobacteria > Pectobacterium)
Derived from the reference map by orthology, which does not show that the pathway is active here.
Class: Metabolism > Lipid metabolism

Fatty acid biosynthesis, elongation (module M00083, complete in this genome):
Step 1: Acetyl-[acyl-carrier protein] + Malonyl-[acyl-carrier protein] => Acetoacetyl-[acp]. Acetyl-[acyl-carrier protein] + Malonyl-[acyl-carrier protein] <=> Acetoacetyl-[acp] + CO2 + Acyl-carrier protein (R04355, EC 2.3.1.179, 2.3.1.41). Catalysed by 3-oxoacyl-[acyl-carrier-protein] synthase I: fabB (LOZ86_07530); 3-oxoacyl-[acyl-carrier-protein] synthase II: LOZ86_08205, fabF (LOZ86_09075), LOZ86_17575, LOZ86_17580.
Step 2: Acetoacetyl-[acp] <=> (3R)-3-Hydroxybutanoyl-[acyl-carrier protein]. (3R)-3-Hydroxybutanoyl-[acyl-carrier protein] + NADP+ <=> Acetoacetyl-[acp] + NADPH + H+ (R04533, EC 1.1.1.100). Catalysed by 3-oxoacyl-[acyl-carrier protein] reductase: fabG (LOZ86_09065), LOZ86_17595.
Step 3: (3R)-3-Hydroxybutanoyl-[acyl-carrier protein] <=> But-2-enoyl-[acyl-carrier protein]. (3R)-3-Hydroxybutanoyl-[acyl-carrier protein] <=> But-2-enoyl-[acyl-carrier protein] + H2O (R04428, EC 4.2.1.59). Catalysed by 3-hydroxyacyl-[acyl-carrier protein] dehydratase / trans-2-decenoyl-[acyl-carrier protein] isomerase: fabA (LOZ86_08815); 3-hydroxyacyl-[acyl-carrier-protein] dehydratase: LOZ86_08215, LOZ86_08220, fabZ (LOZ86_16865), LOZ86_17585.
Step 4: But-2-enoyl-[acyl-carrier protein] <=> Butyryl-[acp]. Butyryl-[acp] + NAD+ <=> But-2-enoyl-[acyl-carrier protein] + NADH + H+ (R04429, EC 1.3.1.9). Catalysed by enoyl-[acyl-carrier protein] reductase I: fabI (LOZ86_11740). Alternatively: Butyryl-[acp] + NADP+ <=> But-2-enoyl-[acyl-carrier protein] + NADPH + H+ (R04430, EC 1.3.1.10). Catalysed by enoyl-[acyl-carrier protein] reductase I: fabI.
Step 5: Butyryl-[acp] + Malonyl-[acyl-carrier protein] => 3-Oxohexanoyl-[acp]. Butyryl-[acp] + Malonyl-[acyl-carrier protein] <=> 3-Oxohexanoyl-[acp] + CO2 + Acyl-carrier protein (R04952, EC 2.3.1.179, 2.3.1.41). Catalysed by 3-oxoacyl-[acyl-carrier-protein] synthase I: fabB; 3-oxoacyl-[acyl-carrier-protein] synthase II: LOZ86_08205, fabF, LOZ86_17575, LOZ86_17580.
Step 6: 3-Oxohexanoyl-[acp] <=> (3R)-3-Hydroxyhexanoyl-[acyl-carrier protein]. (3R)-3-Hydroxyhexanoyl-[acyl-carrier protein] + NADP+ <=> 3-Oxohexanoyl-[acp] + NADPH + H+ (R04953, EC 1.1.1.100). Catalysed by 3-oxoacyl-[acyl-carrier protein] reductase: fabG, LOZ86_17595.
Step 7: (3R)-3-Hydroxyhexanoyl-[acyl-carrier protein] <=> trans-Hex-2-enoyl-[acp]. (3R)-3-Hydroxyhexanoyl-[acyl-carrier protein] <=> trans-Hex-2-enoyl-[acp] + H2O (R04954, EC 4.2.1.59). Catalysed by 3-hydroxyacyl-[acyl-carrier protein] dehydratase / trans-2-decenoyl-[acyl-carrier protein] isomerase: fabA; 3-hydroxyacyl-[acyl-carrier-protein] dehydratase: LOZ86_08215, LOZ86_08220, fabZ, LOZ86_17585.
Step 8: trans-Hex-2-enoyl-[acp] <=> Hexanoyl-[acp]. Hexanoyl-[acp] + NAD+ <=> trans-Hex-2-enoyl-[acp] + NADH + H+ (R04955, EC 1.3.1.9). Catalysed by enoyl-[acyl-carrier protein] reductase I: fabI. Alternatively: Hexanoyl-[acp] + NADP+ <=> trans-Hex-2-enoyl-[acp] + NADPH + H+ (R04956, EC 1.3.1.10). Catalysed by enoyl-[acyl-carrier protein] reductase I: fabI.
Step 9: Hexanoyl-[acp] + Malonyl-[acyl-carrier protein] => 3-Oxooctanoyl-[acp]. Hexanoyl-[acp] + Malonyl-[acyl-carrier protein] <=> 3-Oxooctanoyl-[acp] + CO2 + Acyl-carrier protein (R04957, EC 2.3.1.179, 2.3.1.41). Catalysed by 3-oxoacyl-[acyl-carrier-protein] synthase I: fabB; 3-oxoacyl-[acyl-carrier-protein] synthase II: LOZ86_08205, fabF, LOZ86_17575, LOZ86_17580.
Step 10: 3-Oxooctanoyl-[acp] <=> (3R)-3-Hydroxyoctanoyl-[acyl-carrier protein]. (3R)-3-Hydroxyoctanoyl-[acyl-carrier protein] + NADP+ <=> 3-Oxooctanoyl-[acp] + NADPH + H+ (R04536, EC 1.1.1.100). Catalysed by 3-oxoacyl-[acyl-carrier protein] reductase: fabG, LOZ86_17595.
Step 11: (3R)-3-Hydroxyoctanoyl-[acyl-carrier protein] <=> trans-Oct-2-enoyl-[acp]. (3R)-3-Hydroxyoctanoyl-[acyl-carrier protein] <=> trans-Oct-2-enoyl-[acp] + H2O (R04537, EC 4.2.1.59). Catalysed by 3-hydroxyacyl-[acyl-carrier protein] dehydratase / trans-2-decenoyl-[acyl-carrier protein] isomerase: fabA; 3-hydroxyacyl-[acyl-carrier-protein] dehydratase: LOZ86_08215, LOZ86_08220, fabZ, LOZ86_17585.
Step 12: trans-Oct-2-enoyl-[acp] <=> Octanoyl-[acp]. Octanoyl-[acp] + NAD+ <=> trans-Oct-2-enoyl-[acp] + NADH + H+ (R04958, EC 1.3.1.9). Catalysed by enoyl-[acyl-carrier protein] reductase I: fabI. Alternatively: Octanoyl-[acp] + NADP+ <=> trans-Oct-2-enoyl-[acp] + NADPH + H+ (R04959, EC 1.3.1.10). Catalysed by enoyl-[acyl-carrier protein] reductase I: fabI.
Step 13: Octanoyl-[acp] + Malonyl-[acyl-carrier protein] => 3-Oxodecanoyl-[acp]. Octanoyl-[acp] + Malonyl-[acyl-carrier protein] <=> 3-Oxodecanoyl-[acp] + CO2 + Acyl-carrier protein (R04960, EC 2.3.1.179, 2.3.1.41). Catalysed by 3-oxoacyl-[acyl-carrier-protein] synthase I: fabB; 3-oxoacyl-[acyl-carrier-protein] synthase II: LOZ86_08205, fabF, LOZ86_17575, LOZ86_17580.
Step 14: 3-Oxodecanoyl-[acp] <=> (3R)-3-Hydroxydecanoyl-[acyl-carrier protein]. (3R)-3-Hydroxydecanoyl-[acyl-carrier protein] + NADP+ <=> 3-Oxodecanoyl-[acp] + NADPH (R04534, EC 1.1.1.100). Catalysed by 3-oxoacyl-[acyl-carrier protein] reductase: fabG, LOZ86_17595.
Step 15: (3R)-3-Hydroxydecanoyl-[acyl-carrier protein] <=> trans-Dec-2-enoyl-[acp]. (3R)-3-Hydroxydecanoyl-[acyl-carrier protein] <=> trans-Dec-2-enoyl-[acp] + H2O (R04535, EC 4.2.1.59). Catalysed by 3-hydroxyacyl-[acyl-carrier protein] dehydratase / trans-2-decenoyl-[acyl-carrier protein] isomerase: fabA; 3-hydroxyacyl-[acyl-carrier-protein] dehydratase: LOZ86_08215, LOZ86_08220, fabZ, LOZ86_17585.
Step 16: trans-Dec-2-enoyl-[acp] <=> Decanoyl-[acp]. Decanoyl-[acp] + NAD+ <=> trans-Dec-2-enoyl-[acp] + NADH + H+ (R04961, EC 1.3.1.9). Catalysed by enoyl-[acyl-carrier protein] reductase I: fabI. Alternatively: Decanoyl-[acp] + NADP+ <=> trans-Dec-2-enoyl-[acp] + NADPH + H+ (R04962, EC 1.3.1.10). Catalysed by enoyl-[acyl-carrier protein] reductase I: fabI.
Step 17: Decanoyl-[acp] + Malonyl-[acyl-carrier protein] => 3-Oxododecanoyl-[acp]. Decanoyl-[acp] + Malonyl-[acyl-carrier protein] <=> 3-Oxododecanoyl-[acp] + CO2 + Acyl-carrier protein (R04963, EC 2.3.1.179, 2.3.1.41). Catalysed by 3-oxoacyl-[acyl-carrier-protein] synthase I: fabB; 3-oxoacyl-[acyl-carrier-protein] synthase II: LOZ86_08205, fabF, LOZ86_17575, LOZ86_17580.
Step 18: 3-Oxododecanoyl-[acp] <=> (3R)-3-Hydroxydodecanoyl-[acyl-carrier protein]. (3R)-3-Hydroxydodecanoyl-[acyl-carrier protein] + NADP+ <=> 3-Oxododecanoyl-[acp] + NADPH + H+ (R04964, EC 1.1.1.100). Catalysed by 3-oxoacyl-[acyl-carrier protein] reductase: fabG, LOZ86_17595.
Step 19: (3R)-3-Hydroxydodecanoyl-[acyl-carrier protein] <=> trans-Dodec-2-enoyl-[acp]. (3R)-3-Hydroxydodecanoyl-[acyl-carrier protein] <=> trans-Dodec-2-enoyl-[acp] + H2O (R04965, EC 4.2.1.59). Catalysed by 3-hydroxyacyl-[acyl-carrier protein] dehydratase / trans-2-decenoyl-[acyl-carrier protein] isomerase: fabA; 3-hydroxyacyl-[acyl-carrier-protein] dehydratase: LOZ86_08215, LOZ86_08220, fabZ, LOZ86_17585.
Step 20: trans-Dodec-2-enoyl-[acp] <=> Dodecanoyl-[acyl-carrier protein]. Dodecanoyl-[acyl-carrier protein] + NAD+ <=> trans-Dodec-2-enoyl-[acp] + NADH + H+ (R04724, EC 1.3.1.9). Catalysed by enoyl-[acyl-carrier protein] reductase I: fabI. Alternatively: Dodecanoyl-[acyl-carrier protein] + NADP+ <=> trans-Dodec-2-enoyl-[acp] + NADPH + H+ (R04725, EC 1.3.1.10). Catalysed by enoyl-[acyl-carrier protein] reductase I: fabI.
Step 21: Dodecanoyl-[acyl-carrier protein] + Malonyl-[acyl-carrier protein] => 3-Oxotetradecanoyl-[acp]. Dodecanoyl-[acyl-carrier protein] + Malonyl-[acyl-carrier protein] <=> 3-Oxotetradecanoyl-[acp] + CO2 + Acyl-carrier protein (R04726, EC 2.3.1.179, 2.3.1.41). Catalysed by 3-oxoacyl-[acyl-carrier-protein] synthase I: fabB; 3-oxoacyl-[acyl-carrier-protein] synthase II: LOZ86_08205, fabF, LOZ86_17575, LOZ86_17580.
Step 22: 3-Oxotetradecanoyl-[acp] <=> (3R)-3-Hydroxytetradecanoyl-[acyl-carrier protein]. (3R)-3-Hydroxytetradecanoyl-[acyl-carrier protein] + NADP+ <=> 3-Oxotetradecanoyl-[acp] + NADPH + H+ (R04566, EC 1.1.1.100). Catalysed by 3-oxoacyl-[acyl-carrier protein] reductase: fabG, LOZ86_17595.
Step 23: (3R)-3-Hydroxytetradecanoyl-[acyl-carrier protein] <=> trans-Tetradec-2-enoyl-[acp]. (3R)-3-Hydroxytetradecanoyl-[acyl-carrier protein] <=> trans-Tetradec-2-enoyl-[acp] + H2O (R04568, EC 4.2.1.59). Catalysed by 3-hydroxyacyl-[acyl-carrier protein] dehydratase / trans-2-decenoyl-[acyl-carrier protein] isomerase: fabA; 3-hydroxyacyl-[acyl-carrier-protein] dehydratase: LOZ86_08215, LOZ86_08220, fabZ, LOZ86_17585.
Step 24: trans-Tetradec-2-enoyl-[acp] <=> Tetradecanoyl-[acp]. Tetradecanoyl-[acp] + NAD+ <=> trans-Tetradec-2-enoyl-[acp] + NADH + H+ (R04966, EC 1.3.1.9). Catalysed by enoyl-[acyl-carrier protein] reductase I: fabI. Alternatively: Tetradecanoyl-[acp] + NADP+ <=> trans-Tetradec-2-enoyl-[acp] + NADPH + H+ (R04967, EC 1.3.1.10). Catalysed by enoyl-[acyl-carrier protein] reductase I: fabI.
Step 25: Tetradecanoyl-[acp] + Malonyl-[acyl-carrier protein] => 3-Oxohexadecanoyl-[acp]. Tetradecanoyl-[acp] + Malonyl-[acyl-carrier protein] <=> 3-Oxohexadecanoyl-[acp] + CO2 + Acyl-carrier protein (R04968, EC 2.3.1.179, 2.3.1.41). Catalysed by 3-oxoacyl-[acyl-carrier-protein] synthase I: fabB; 3-oxoacyl-[acyl-carrier-protein] synthase II: LOZ86_08205, fabF, LOZ86_17575, LOZ86_17580.
Step 26: 3-Oxohexadecanoyl-[acp] <=> (3R)-3-Hydroxypalmitoyl-[acyl-carrier protein]. (3R)-3-Hydroxypalmitoyl-[acyl-carrier protein] + NADP+ <=> 3-Oxohexadecanoyl-[acp] + NADPH + H+ (R04543, EC 1.1.1.100). Catalysed by 3-oxoacyl-[acyl-carrier protein] reductase: fabG, LOZ86_17595.
Step 27: (3R)-3-Hydroxypalmitoyl-[acyl-carrier protein] <=> trans-Hexadec-2-enoyl-[acp]. (3R)-3-Hydroxypalmitoyl-[acyl-carrier protein] <=> trans-Hexadec-2-enoyl-[acp] + H2O (R04544, EC 4.2.1.59). Catalysed by 3-hydroxyacyl-[acyl-carrier protein] dehydratase / trans-2-decenoyl-[acyl-carrier protein] isomerase: fabA; 3-hydroxyacyl-[acyl-carrier-protein] dehydratase: LOZ86_08215, LOZ86_08220, fabZ, LOZ86_17585.
Step 28: trans-Hexadec-2-enoyl-[acp] <=> Hexadecanoyl-[acp]. Hexadecanoyl-[acp] + NAD+ <=> trans-Hexadec-2-enoyl-[acp] + NADH + H+ (R04969, EC 1.3.1.9). Catalysed by enoyl-[acyl-carrier protein] reductase I: fabI. Alternatively: Hexadecanoyl-[acp] + NADP+ <=> trans-Hexadec-2-enoyl-[acp] + NADPH + H+ (R04970, EC 1.3.1.10). Catalysed by enoyl-[acyl-carrier protein] reductase I: fabI.

Fatty acid biosynthesis, initiation (module M00082, complete in this genome):
Step 1: Acetyl-CoA <=> Malonyl-CoA. ATP + Acetyl-CoA + HCO3- <=> ADP + Orthophosphate + Malonyl-CoA (R00742, EC 6.4.1.2). Catalysed by acetyl-CoA carboxylase, biotin carboxylase subunit: accC (LOZ86_20615); acetyl-CoA carboxylase carboxyl transferase subunit alpha: accA (LOZ86_16840); acetyl-CoA carboxylase carboxyl transferase subunit beta: accD (LOZ86_07570); acetyl-CoA carboxylase biotin carboxyl carrier protein: accB (LOZ86_20610).
Step 2: Malonyl-CoA => Malonyl-[acyl-carrier protein]. Malonyl-CoA + Acyl-carrier protein <=> CoA + Malonyl-[acyl-carrier protein] (R01626, EC 2.3.1.39). Catalysed by [acyl-carrier-protein] S-malonyltransferase: fabD (LOZ86_09060).
Step 3: From the substrate of step 1: Acetyl-CoA => Acetyl-[acyl-carrier protein]. Reaction R01624. No gene is listed for this step.
Step 4: Acetyl-[acyl-carrier protein] + Malonyl-[acyl-carrier protein] => Acetoacetyl-[acp]. Reaction R04355 (fabB, LOZ86_08205, fabF, LOZ86_17575, LOZ86_17580), as in step 1 of module M00083.
* Alternative to steps 3-4: Acetyl-CoA + Malonyl-[acyl-carrier protein] => Acetoacetyl-[acp]. Acetyl-CoA + Malonyl-[acyl-carrier protein] <=> Acetoacetyl-[acp] + CoA + CO2 (R10707, EC 2.3.1.180). Catalysed by 3-oxoacyl-[acyl-carrier-protein] synthase III: LOZ86_09055, LOZ86_13640, LOZ86_01315.

Further reactions:
* Hexadecanoic acid => Palmitoyl-CoA. ATP + Hexadecanoic acid + CoA <=> AMP + Palmitoyl-CoA + Diphosphate (R01280, EC 6.2.1.3). Catalysed by long-chain-fatty-acid---CoA ligase: fadD (LOZ86_09775), LOZ86_18185.
* Acyl-[acyl-carrier protein] + Malonyl-[acyl-carrier protein] => 3-Oxoacyl-[acyl-carrier protein]. Acyl-[acyl-carrier protein] + Malonyl-[acyl-carrier protein] <=> 3-Oxoacyl-[acyl-carrier protein] + CO2 + Acyl-carrier protein (R02768, EC 2.3.1.179, 2.3.1.41). Catalysed by 3-oxoacyl-[acyl-carrier-protein] synthase I: fabB; 3-oxoacyl-[acyl-carrier-protein] synthase II: LOZ86_08205, fabF, LOZ86_17575, LOZ86_17580.
* 3-Oxoacyl-[acyl-carrier protein] <=> (3R)-3-Hydroxyacyl-[acyl-carrier protein]. (3R)-3-Hydroxyacyl-[acyl-carrier protein] + NADP+ <=> 3-Oxoacyl-[acyl-carrier protein] + NADPH + H+ (R02767, EC 1.1.1.100). Catalysed by 3-oxoacyl-[acyl-carrier protein] reductase: fabG, LOZ86_17595.
* (3R)-3-Hydroxyacyl-[acyl-carrier protein] <=> trans-2,3-Dehydroacyl-[acyl-carrier protein]. (3R)-3-Hydroxyacyl-[acyl-carrier protein] <=> trans-2,3-Dehydroacyl-[acyl-carrier protein] + H2O (R10208, EC 4.2.1.59). Catalysed by 3-hydroxyacyl-[acyl-carrier protein] dehydratase / trans-2-decenoyl-[acyl-carrier protein] isomerase: fabA; 3-hydroxyacyl-[acyl-carrier-protein] dehydratase: LOZ86_08215, LOZ86_08220, fabZ, LOZ86_17585.
* trans-2,3-Dehydroacyl-[acyl-carrier protein] <=> Acyl-[acyl-carrier protein]. Acyl-[acyl-carrier protein] + NAD+ <=> trans-2,3-Dehydroacyl-[acyl-carrier protein] + NADH + H+ (R01403, EC 1.3.1.9). Catalysed by enoyl-[acyl-carrier protein] reductase I: fabI.
* trans-2,3-Dehydroacyl-[acyl-carrier protein] <=> Acyl-[acyl-carrier protein]. Acyl-[acyl-carrier protein] + NADP+ <=> trans-2,3-Dehydroacyl-[acyl-carrier protein] + NADPH + H+ (R01404, EC 1.3.1.10). Catalysed by enoyl-[acyl-carrier protein] reductase I: fabI.
* Hexadecanoyl-[acp] + Malonyl-[acyl-carrier protein] => 3-Oxostearoyl-[acp]. Hexadecanoyl-[acp] + Malonyl-[acyl-carrier protein] <=> 3-Oxostearoyl-[acp] + Acyl-carrier protein + CO2 (R07762, EC 2.3.1.179, 2.3.1.41). Catalysed by 3-oxoacyl-[acyl-carrier-protein] synthase I: fabB; 3-oxoacyl-[acyl-carrier-protein] synthase II: LOZ86_08205, fabF, LOZ86_17575, LOZ86_17580.
* 3-Oxostearoyl-[acp] <=> (3R)-3-Hydroxyoctadecanoyl-[acyl-carrier protein]. 3-Oxostearoyl-[acp] + NADPH + H+ <=> (3R)-3-Hydroxyoctadecanoyl-[acyl-carrier protein] + NADP+ (R07763, EC 1.1.1.100). Catalysed by 3-oxoacyl-[acyl-carrier protein] reductase: fabG, LOZ86_17595.
* (3R)-3-Hydroxyoctadecanoyl-[acyl-carrier protein] <=> (2E)-Octadecenoyl-[acp]. (3R)-3-Hydroxyoctadecanoyl-[acyl-carrier protein] <=> (2E)-Octadecenoyl-[acp] + H2O (R07764, EC 2.3.1.-, 4.2.1.-). Catalysed by 3-hydroxyacyl-[acyl-carrier-protein] dehydratase: LOZ86_08215, LOZ86_08220, fabZ, LOZ86_17585.
* (2E)-Octadecenoyl-[acp] <=> Octadecanoyl-[acyl-carrier protein]. (2E)-Octadecenoyl-[acp] + NADH + H+ <=> Octadecanoyl-[acyl-carrier protein] + NAD+ (R07765, EC 1.3.1.9). Catalysed by enoyl-[acyl-carrier protein] reductase I: fabI.
* trans-Dec-2-enoyl-[acp] <=> cis-Dec-3-enoyl-[acp] (R07639, EC 5.3.3.14). Catalysed by 3-hydroxyacyl-[acyl-carrier protein] dehydratase / trans-2-decenoyl-[acyl-carrier protein] isomerase: fabA.
* Long-chain fatty acid => Long-chain acyl-CoA. ATP + Long-chain fatty acid + CoA <=> AMP + Diphosphate + Long-chain acyl-CoA (R00390, EC 6.2.1.3). Catalysed by long-chain-fatty-acid---CoA ligase: fadD, LOZ86_18185.

Other genes on the map:
* LOZ86_08200: phosphopantetheine-binding protein [K02078]
* acpP (LOZ86_09070): acyl carrier protein [K02078]
* LOZ86_18855: acyl carrier protein [K02078]

Modules complete in this genome:
* beta-Oxidation, acyl-CoA synthesis (M00086)
* Fatty acid biosynthesis, initiation (M00082)
* Fatty acid biosynthesis, elongation (M00083)
